Terpenoid backbone biosynthesis in uncultured Gardnerella sp.
Subsystem of 293424.9 (emmamglass/bacterialvaginosis_interactions), a genome-scale metabolic model of uncultured Gardnerella sp.. It holds 9 reactions and 6 genes.
The model file names no subsystems; reactions are grouped by the subsystem or pathway that their identifiers have in BiGG, VMH, KEGG or MetaCyc, so a group may be only a fragment of its pathway.
Identifiers like gva:HMPREF0424_0313 are KEGG genes, often of other species, which seem to stand in for this genome's matching genes.

1. Atp:(R)-5-Diphosphomevalonate Carboxy-Lyase (Adding Atp; Isopentenyl-Diphosphate-Forming) (rxn00829_c), EC 4.1.1.33
   5-diphosphomevalonate + ATP => Isopentenyldiphosphate + CO2 + ADP + Phosphate  (cytosol)
   Genes: gva:HMPREF0424_0313

2. (2E,6E)-farnesyl diphosphate synthase (rxn38104_c), EC 2.5.1.10
   Geranyldiphosphate + Isopentenyldiphosphate => Farnesyldiphosphate + PPi + H+  (cytosol)
   Genes: gva:HMPREF0424_0690

3. Trans,Trans-Farnesyl-Diphosphate:Isopentenyl-Diphosphate Farnesyltranstransferase (rxn38099_c), EC 2.5.1.29
   Isopentenyldiphosphate + Farnesyldiphosphate => Geranylgeranyl diphosphate + PPi + H+  (cytosol)
   Genes: gva:HMPREF0424_0690

4. (2E,6E)-farnesyl diphosphate synthetase (rxn38135_c), EC 2.5.1.1
   DMAPP + Isopentenyldiphosphate => PPi + H+ + Geranyldiphosphate  (cytosol)
   Genes: gva:HMPREF0424_0690

5. Di-Trans,Poly-Cis-Decaprenyl-Diphosphate:Isopentenyl-Diphosphate (rxn32376_c), EC 2.5.1.31
   trans,trans,cis-Geranylgeranyl diphosphate + 7 Isopentenyldiphosphate => 7 PPi + 7 H+ + Bactoprenyl diphosphate  (cytosol)
   Genes: gva:HMPREF0424_0451

6. Isopentenylpyrophosphate Isomerase (rxn19936_c), EC 5.3.3.2
   Isopentenyldiphosphate <=> DMAPP  (cytosol)
   Genes: gva:HMPREF0424_0314

7. Hydroxymethylglutaryl-Coa Reductase (rxn37685_c), EC 1.1.1.88
   Mevalonic acid + 2 NAD + CoA <=> HMG-CoA + 2 NADH + 2 H+  (cytosol)
   Genes: gva:HMPREF0424_0360

8. (E)-4-hydroxy-3-methylbut-2-en-1-yl diphosphate reductase (rxn26481_c), EC 1.17.1.2
   1-Hydroxy-2-methyl-2-butenyl 4-diphosphate + NADH + H+ => H2O + NAD + DMAPP  (cytosol)
   Genes: mtho:MOTHE_c13140

9. (E)-4-hydroxy-3-methylbut-2-en-1-yl diphosphate reductase (rxn19956_c), EC 1.17.1.2
   NADPH + H+ + 1-Hydroxy-2-methyl-2-butenyl 4-diphosphate => H2O + NADP + Isopentenyldiphosphate  (cytosol)
   Genes: mtho:MOTHE_c13140